# pentose phosphate pathway - non-oxidative phase

Organism: Rattus rattus
Source: Rat Genome Database Pathway Ontology annotations
Evidence codes: ISO sequence orthology

The non-oxidative (circular) phase of the pentose phosphate pathway involves conversion of ribulose-5-phosphate to ribose-5-phosphate, important in the synthesis of nucleotides and nucleic acids, or of 3 or 6 carbon sugars.

Genes annotated directly (4):
- Taldo1 (transaldolase 1): ISO PMID:12721358
- Tkt (transketolase): ISO PMID:12721358; ISO PMID:9924800
- Rpia (ribose 5-phosphate isomerase A): ISO PMID:12721358
- Rpe (ribulose-5-phosphate-3-epimerase): ISO PMID:12721358

Identifier: PW:0000574
Parent terms: part of pentose phosphate pathway
